Pathway: Carbon fixation in photosynthetic organisms - Anabaenopsis elenkinii
KEGG pathway aee00710
Organism: Anabaenopsis elenkinii (Prokaryotes > Bacteria > Cyanobacteriota > Anabaenopsis)
Projected from a reference pathway through KEGG orthologs, so not all of it need apply to this organism.
Class: Metabolism > Energy metabolism

Reductive pentose phosphate cycle (Calvin cycle) (module M00165, complete in this genome)
1. CO2 + D-Ribulose 1,5-bisphosphate => 3-Phospho-D-glycerate. D-Ribulose 1,5-bisphosphate + CO2 + H2O <=> 2 3-Phospho-D-glycerate (R00024, EC 4.1.1.39). Catalysed by ribulose-bisphosphate carboxylase large chain: IM676_13760; ribulose-bisphosphate carboxylase small chain: IM676_13770.
2. 3-Phospho-D-glycerate => 3-Phospho-D-glyceroyl phosphate. ATP + 3-Phospho-D-glycerate <=> ADP + 3-Phospho-D-glyceroyl phosphate (R01512, EC 2.7.2.3). Catalysed by phosphoglycerate kinase: IM676_13595.
3. 3-Phospho-D-glyceroyl phosphate => D-Glyceraldehyde 3-phosphate. D-Glyceraldehyde 3-phosphate + Orthophosphate + NAD+ <=> 3-Phospho-D-glyceroyl phosphate + NADH + H+ (R01061, EC 1.2.1.12, 1.2.1.59). Catalysed by glyceraldehyde 3-phosphate dehydrogenase (phosphorylating): gap (IM676_10820); glyceraldehyde-3-phosphate dehydrogenase (NAD(P)+) (phosphorylating): IM676_15395. Alternatively: D-Glyceraldehyde 3-phosphate + Orthophosphate + NADP+ <=> 3-Phospho-D-glyceroyl phosphate + NADPH + H+ (R01063, EC 1.2.1.59). Catalysed by glyceraldehyde-3-phosphate dehydrogenase (NAD(P)+) (phosphorylating): IM676_15395.
4. D-Glyceraldehyde 3-phosphate <=> Glycerone phosphate (R01015, EC 5.3.1.1). Catalysed by triosephosphate isomerase (TIM): IM676_00520.
5. D-Glyceraldehyde 3-phosphate + Glycerone phosphate => D-Fructose 1,6-bisphosphate. D-Fructose 1,6-bisphosphate <=> Glycerone phosphate + D-Glyceraldehyde 3-phosphate (R01068, EC 4.1.2.13). Catalysed by fructose-bisphosphate aldolase, class II: fba (IM676_11135).
6. D-Fructose 1,6-bisphosphate => D-Fructose 6-phosphate. D-Fructose 1,6-bisphosphate + H2O <=> D-Fructose 6-phosphate + Orthophosphate (R00762, EC 3.1.3.11). Catalysed by fructose-1,6-bisphosphatase I: fbp (IM676_16415); fructose-1,6-bisphosphatase II / sedoheptulose-1,7-bisphosphatase: glpX (IM676_00820).
7. D-Fructose 6-phosphate + D-Glyceraldehyde 3-phosphate <=> D-Erythrose 4-phosphate + D-Xylulose 5-phosphate (R01067, EC 2.2.1.1). Catalysed by transketolase: IM676_10975, tkt (IM676_17450).
8. D-Erythrose 4-phosphate + Glycerone phosphate => Sedoheptulose 1,7-bisphosphate. Sedoheptulose 1,7-bisphosphate <=> Glycerone phosphate + D-Erythrose 4-phosphate (R01829, EC 4.1.2.13). Catalysed by fructose-bisphosphate aldolase, class II: fba.
9. From the product of step 7: D-Erythrose 4-phosphate + D-Fructose 6-phosphate => Sedoheptulose 7-phosphate + D-Glyceraldehyde 3-phosphate. Sedoheptulose 7-phosphate + D-Glyceraldehyde 3-phosphate <=> D-Erythrose 4-phosphate + D-Fructose 6-phosphate (R08575, EC 2.2.1.2). Catalysed by transaldolase: IM676_10815.
10. From the product of step 8: Sedoheptulose 1,7-bisphosphate => Sedoheptulose 7-phosphate. Sedoheptulose 1,7-bisphosphate + H2O <=> Sedoheptulose 7-phosphate + Orthophosphate (R01845, EC 3.1.3.11, 3.1.3.37). Catalysed by fructose-1,6-bisphosphatase II / sedoheptulose-1,7-bisphosphatase: glpX.
11. Sedoheptulose 7-phosphate + D-Glyceraldehyde 3-phosphate <=> D-Ribose 5-phosphate + D-Xylulose 5-phosphate (R01641, EC 2.2.1.1). Catalysed by transketolase: IM676_10975, tkt.
12. D-Ribose 5-phosphate <=> D-Ribulose 5-phosphate (R01056, EC 5.3.1.6). Catalysed by ribose 5-phosphate isomerase A: rpiA (IM676_12030).
13. From the product of step 11: D-Xylulose 5-phosphate => D-Ribulose 5-phosphate. D-Ribulose 5-phosphate <=> D-Xylulose 5-phosphate (R01529, EC 5.1.3.1). Catalysed by ribulose-phosphate 3-epimerase: IM676_14870.
14. D-Ribulose 5-phosphate => D-Ribulose 1,5-bisphosphate. ATP + D-Ribulose 5-phosphate <=> ADP + D-Ribulose 1,5-bisphosphate (R01523, EC 2.7.1.19). Catalysed by phosphoribulokinase: IM676_03970, IM676_09320.

Further reactions
Phosphoenolpyruvate => Oxaloacetate. Orthophosphate + Oxaloacetate <=> H2O + Phosphoenolpyruvate + CO2 (R00345, EC 4.1.1.31). Catalysed by phosphoenolpyruvate carboxylase: ppc (IM676_15040).

Modules complete in this genome
Reductive pentose phosphate cycle (Calvin cycle) (M00165)
